Clusters of the STRING functional association network
Organism: Aeromonas enteropelogenes

Catalytic activity, acting on DNA, and Nucleotide excision repair: KMK98739.1, dinG, uvrC, rnhA, dnaQ, recR, xseA, KMK97491.1, KMK97502.1, KMK97674.1, ligA, dnaE, rnhB, xni, dinB, mutL, KMK95485.1, KMK95486.1, sbcD, topA, KMK94245.1, xseB, rnt, KMK93253.1, uvrB, KMK93480.1, topB, KMK92794.1, rep, rapA, recO, recA, recX, ruvC, uvrD, polA, lexA, uvrA, recD, recB, recC, KMK90329.1, ruvB, ruvA, radA, KMK90177.1
Mixed, incl. N-acetyltransferase activity, and Biosynthesis of various secondary metabolites - part 2: KMK97731.1, KMK97732.1, KMK97733.1, KMK97734.1, KMK97735.1, KMK97737.1, KMK97620.1, KMK97640.1, KMK97641.1, KMK97080.1, KMK97081.1, KMK97082.1, KMK97083.1, KMK97084.1, KMK97087.1, KMK97088.1, KMK97090.1, KMK97097.1, KMK96069.1, KMK96185.1, KMK96186.1, KMK95401.1, KMK95448.1, KMK95488.1, tppB, KMK94512.1, KMK94513.1, KMK94514.1, KMK94280.1, KMK93184.1, KMK93268.1, KMK93285.1, KMK93286.1, KMK93287.1, KMK93288.1, KMK93295.1, KMK93297.1, KMK93439.1, KMK93472.1, KMK93473.1, KMK92882.1, KMK92459.1, KMK92460.1, KMK92124.1, KMK91498.1, KMK91324.1, KMK91326.1, KMK91327.1, KMK91329.1, KMK91330.1, KMK91331.1, KMK91342.1, KMK90668.1, KMK90669.1, KMK90671.1, KMK90685.1, KMK90170.1, KMK90171.1
Mixed, incl. N-acetyltransferase activity, and Biosynthesis of various secondary metabolites - part 2: KMK97731.1, KMK97732.1, KMK97733.1, KMK97734.1, KMK97735.1, KMK97737.1, KMK97620.1, KMK97640.1, KMK97641.1, KMK97080.1, KMK97081.1, KMK97082.1, KMK97083.1, KMK97084.1, KMK97090.1, KMK97097.1, KMK96069.1, KMK95401.1, KMK95448.1, KMK95488.1, tppB, KMK94512.1, KMK94513.1, KMK94514.1, KMK94280.1, KMK93184.1, KMK93268.1, KMK93295.1, KMK93297.1, KMK93439.1, KMK93472.1, KMK93473.1, KMK92882.1, KMK92459.1, KMK92460.1, KMK92124.1, KMK91498.1, KMK91324.1, KMK91326.1, KMK91327.1, KMK91329.1, KMK91330.1, KMK91331.1, KMK91342.1, KMK90668.1, KMK90669.1, KMK90671.1, KMK90685.1, KMK90170.1, KMK90171.1
Mixed, incl. N-acetyltransferase activity, and Monooxygenase activity: KMK97640.1, KMK97641.1, KMK97082.1, KMK97083.1, KMK97084.1, KMK97090.1, KMK96069.1, KMK95401.1, KMK95448.1, KMK95488.1, tppB, KMK94512.1, KMK94513.1, KMK94514.1, KMK94280.1, KMK93184.1, KMK93268.1, KMK93295.1, KMK93297.1, KMK93472.1, KMK93473.1, KMK92882.1, KMK92459.1, KMK92460.1, KMK92124.1, KMK91498.1, KMK91324.1, KMK91326.1, KMK91327.1, KMK91329.1, KMK91330.1, KMK91331.1, KMK90170.1, KMK90171.1
Mixed, incl. Acetyltransferase (GNAT) domain, and Acetyltransferase (GNAT) family: KMK97640.1, KMK97641.1, KMK97082.1, KMK97083.1, KMK97084.1, KMK97090.1, KMK96069.1, KMK95401.1, KMK95448.1, tppB, KMK94280.1, KMK93184.1, KMK93268.1, KMK93297.1, KMK93472.1, KMK93473.1, KMK92882.1, KMK92459.1, KMK92460.1, KMK92124.1, KMK91498.1, KMK91330.1, KMK90170.1, KMK90171.1
Mixed, incl. Acetyltransferase (GNAT) domain, and Outer membrane protein beta-barrel domain: KMK97640.1, KMK97641.1, KMK97082.1, KMK97083.1, KMK97084.1, KMK97090.1, KMK96069.1, KMK92882.1, KMK92459.1, KMK92460.1, KMK92124.1, KMK91330.1
Peptidyl-serine acetylation, and Acetyltransferase (GNAT) domain: KMK97090.1, KMK96069.1, KMK92882.1, KMK92459.1, KMK92460.1, KMK92124.1, KMK91330.1
Mixed, incl. DNA polymerase activity, and ATP-dependent activity, acting on DNA: KMK98739.1, dinG, rnhA, dnaQ, KMK97491.1, KMK97502.1, KMK97674.1, dnaE, rnhB, xni, dinB, mutL, KMK95485.1, KMK95486.1, sbcD, topA, KMK94245.1, rnt, KMK93253.1, KMK93480.1, topB, KMK92794.1, rep, rapA, recA, polA, lexA, recD, recB, recC, KMK90329.1, KMK90177.1
Mostly uncharacterized, incl. DedA family, and Dipeptide transport: KMK95401.1, KMK95448.1, tppB, KMK94280.1, KMK93184.1, KMK93268.1, KMK93297.1, KMK93472.1, KMK93473.1, KMK91498.1, KMK90170.1, KMK90171.1
Mixed, incl. Nucleotide excision repair, and DNA repair complex: dinG, KMK97502.1, KMK97674.1, xni, dinB, mutL, KMK95485.1, KMK95486.1, sbcD, topA, KMK93253.1, KMK93480.1, topB, KMK92794.1, rep, rapA, recA, polA, lexA
Mixed, incl. Sugar transporter, conserved site, and (Uracil-5)-methyltransferase family: KMK94280.1, KMK93297.1, KMK91498.1, KMK90170.1, KMK90171.1
Mixed, incl. DNA repair complex, and Nucleotide excision repair: dinG, xni, mutL, KMK95485.1, KMK95486.1, sbcD, topA, KMK93480.1, topB, KMK92794.1, rep, polA
Mixed, incl. Protein acylation, and Iron import into cell: KMK95488.1, KMK94512.1, KMK94513.1, KMK94514.1, KMK93295.1, KMK91324.1, KMK91326.1, KMK91327.1, KMK91329.1, KMK91331.1
Peptidyl-lysine acetylation, and GNAT domain: KMK95488.1, KMK91326.1, KMK91327.1, KMK91329.1, KMK91331.1
Mixed, incl. DNA repair complex, and 5-3 exonuclease: KMK95485.1, KMK95486.1, sbcD, KMK93480.1, topB, polA
Mixed, incl. Biosynthesis of various secondary metabolites - part 2, and Dipeptide transport: KMK97731.1, KMK97732.1, KMK97733.1, KMK97734.1, KMK97735.1, KMK97737.1, KMK97620.1, KMK97080.1, KMK97081.1, KMK97097.1, KMK93439.1, KMK91342.1, KMK90668.1, KMK90671.1, KMK90685.1
Biosynthesis of various secondary metabolites - part 2, and NAD-dependent epimerase/dehydratase: KMK97620.1, KMK97097.1, KMK93439.1, KMK91342.1, KMK90668.1, KMK90685.1
Mixed, incl. SLC26A/SulP transporter, and Uncharacterized transporter YisQ: KMK97731.1, KMK97732.1, KMK97733.1, KMK97734.1, KMK97735.1
Mixed, incl. Oligopeptidase F, and Smr domain: KMK97087.1, KMK97088.1, KMK96185.1, KMK96186.1, KMK93285.1, KMK93286.1, KMK93287.1, KMK93288.1
Mixed, incl. Positive regulation of secretion, and Mechanosensitive ion channel MscS, C-terminal: KMK97057.1, KMK97058.1, KMK97059.1, KMK93248.1, KMK93261.1, KMK93262.1, KMK90611.1
Mostly uncharacterized, incl. DNA modification, and DinB superfamily: KMK97078.1, KMK97079.1, KMK95441.1, KMK95442.1, KMK93056.1, KMK92875.1, KMK92876.1, KMK92877.1, KMK92878.1, KMK92879.1, KMK92032.1, KMK92033.1, KMK92034.1, KMK92035.1, KMK92036.1, KMK92037.1, KMK92038.1, KMK92039.1, KMK92040.1, KMK92043.1, zapE, KMK92096.1, KMK92097.1, KMK92098.1, KMK91292.1, KMK91293.1, KMK91294.1, KMK91295.1
Mostly uncharacterized, incl. DinB superfamily, and Sphingoid catabolic process: KMK93056.1, KMK92032.1, KMK92033.1, KMK92034.1, KMK92035.1, KMK92036.1, KMK92037.1, KMK92038.1, KMK92039.1, KMK92040.1, KMK92043.1, zapE, KMK92096.1, KMK92097.1, KMK92098.1, KMK91292.1, KMK91293.1, KMK91294.1, KMK91295.1
Mostly uncharacterized, incl. L-seryl-tRNASec selenium transferase activity, and HTH domain: KMK92032.1, KMK92033.1, KMK92034.1, KMK92035.1, KMK92036.1, KMK92037.1, KMK92038.1, KMK92039.1, KMK92040.1, KMK92043.1, zapE
Uncharacterized: KMK92036.1, KMK92037.1, KMK92038.1, KMK92039.1, KMK92040.1
Restriction endodeoxyribonuclease activity, and Putative RNA methylase family UPF0020: KMK92875.1, KMK92876.1, KMK92877.1, KMK92878.1, KMK92879.1
Mixed, incl. Peptide transmembrane transporter activity, and Oligopeptide/dipeptide ABC transporter, C-terminal: KMK98218.1, KMK98228.1, KMK98061.1, KMK98062.1, KMK98063.1, KMK98064.1, KMK98065.1, KMK97663.1, KMK96183.1, KMK96184.1, KMK95534.1, KMK95535.1, KMK95596.1, KMK95536.1, KMK95537.1, KMK94302.1, KMK94303.1, KMK94304.1, KMK94305.1, KMK93263.1, oppB, KMK93265.1, oppD, KMK93267.1, KMK93373.1, KMK93374.1, KMK93375.1, KMK93376.1, KMK93377.1, KMK93002.1, KMK93017.1, KMK93018.1, KMK93019.1, KMK93020.1, KMK93021.1, KMK93022.1, KMK93023.1, KMK92104.1, KMK90969.1, KMK90970.1, KMK90971.1, KMK90972.1, KMK90973.1, KMK90692.1, KMK90135.1
Mixed, incl. Peptide transmembrane transporter activity, and Oligopeptide/dipeptide ABC transporter, C-terminal: KMK98218.1, KMK98228.1, KMK98061.1, KMK98062.1, KMK98063.1, KMK98064.1, KMK98065.1, KMK97663.1, KMK95534.1, KMK95535.1, KMK95596.1, KMK95536.1, KMK95537.1, KMK94302.1, KMK94303.1, KMK94304.1, KMK94305.1, KMK93263.1, oppB, KMK93265.1, oppD, KMK93267.1, KMK93373.1, KMK93374.1, KMK93375.1, KMK93376.1, KMK93377.1, KMK90969.1, KMK90970.1, KMK90971.1, KMK90972.1, KMK90973.1, KMK90135.1
Mixed, incl. Peptide/nickel binding protein, MppA-type, and Oligopeptide/dipeptide ABC transporter, C-terminal: KMK98218.1, KMK98228.1, KMK98061.1, KMK98062.1, KMK98063.1, KMK98064.1, KMK98065.1, KMK97663.1, KMK95534.1, KMK95535.1, KMK95596.1, KMK95536.1, KMK95537.1, KMK94302.1, KMK94303.1, KMK94304.1, KMK94305.1, KMK93263.1, oppB, KMK93265.1, oppD, KMK93267.1, KMK90969.1, KMK90970.1, KMK90971.1, KMK90972.1, KMK90973.1, KMK90135.1
Peptide/nickel binding protein, MppA-type, and Oligopeptide/dipeptide ABC transporter, C-terminal: KMK98218.1, KMK98228.1, KMK97663.1, KMK95534.1, KMK95535.1, KMK95596.1, KMK95536.1, KMK95537.1, KMK94302.1, KMK94303.1, KMK94304.1, KMK94305.1, KMK93263.1, oppB, KMK93265.1, oppD, KMK93267.1, KMK90969.1, KMK90970.1, KMK90971.1, KMK90972.1, KMK90973.1, KMK90135.1
Peptide/nickel binding protein, MppA-type, and Oligopeptide/dipeptide ABC transporter, C-terminal: KMK98228.1, KMK97663.1, KMK95534.1, KMK95535.1, KMK95596.1, KMK95536.1, KMK95537.1, KMK94302.1, KMK94303.1, KMK94304.1, KMK94305.1, KMK93263.1, oppB, KMK93265.1, oppD, KMK93267.1, KMK90135.1
Oligopeptide/dipeptide transporter, C-terminal region, and Solute-binding protein family 5, conserved site: KMK95534.1, KMK95535.1, KMK95596.1, KMK95536.1, KMK95537.1
Oligopeptide/dipeptide ABC transporter, C-terminal, and ABC transporter type 1, GsiC-like, N-terminal domain: KMK93263.1, oppB, KMK93265.1, oppD, KMK93267.1
Oligopeptide/dipeptide transporter, C-terminal region, and Bacterial extracellular solute-binding proteins, family 5 Middle: KMK98218.1, KMK90969.1, KMK90970.1, KMK90971.1, KMK90972.1, KMK90973.1
Mixed, incl. ABC transporter type 1, GsiC-like, N-terminal domain, and Bacterial extracellular solute-binding proteins, family 5 Middle: KMK98061.1, KMK98062.1, KMK98063.1, KMK98064.1, KMK98065.1
Mixed, incl. Dipeptide transmembrane transporter activity, and Oligopeptide transport permease C-like, N-terminal domain: KMK93373.1, KMK93374.1, KMK93375.1, KMK93376.1, KMK93377.1
Mixed, incl. Rhodanese Homology Domain, and Degradation of aromatic compounds: KMK96183.1, KMK96184.1, KMK93002.1, KMK93017.1, KMK93018.1, KMK93019.1, KMK93020.1, KMK93021.1, KMK93022.1, KMK93023.1, KMK92104.1, KMK90692.1
Mixed, incl. Fermentation, and Rhodanese Homology Domain: KMK93017.1, KMK93018.1, KMK93019.1, KMK93020.1, KMK93021.1
Mixed, incl. Transmembrane protein TauE-like, and Regulation of signaling: KMK96183.1, KMK96184.1, KMK93002.1, KMK92104.1, KMK90692.1
Mixed, incl. CBS domain, and Branched-chain amino acid transmembrane transporter activity: KMK97969.1, KMK98134.1, KMK95471.1, KMK93447.1, KMK93045.1, KMK93046.1, KMK93047.1, rlmJ, KMK91713.1, KMK91714.1, livM, livG, livF, KMK91147.1, KMK91148.1, KMK91149.1, KMK91166.1, KMK90363.1
Mixed, incl. Branched-chain amino acid transmembrane transporter activity, and CBS domain: KMK97969.1, KMK93447.1, KMK93045.1, KMK91713.1, KMK91714.1, livM, livG, livF, KMK91166.1, KMK90363.1
